L-tryptophan biosynthesis in Methylocella tundrae

Class: Amino-acid biosynthesis. Proteins placed by automatic annotation (unreviewed entries).

Sub-pathway: L-tryptophan from chorismate
Step 1 of 5: anthranilate synthase (EC 4.1.3.27). Genes: trpE (MPC4_80099, A0A8B6MD65)
  chorismate + L-glutamine = anthranilate + pyruvate + L-glutamate + H(+) [RHEA:21732]
Step 2 of 5: anthranilate phosphoribosyltransferase (EC 2.4.2.18). Genes: trpD (MPC4_80102, A0A8B6MCJ0)
  N-(5-phospho-beta-D-ribosyl)anthranilate + diphosphate = 5-phospho-alpha-D-ribose 1-diphosphate + anthranilate [RHEA:11768]
Step 3 of 5: phosphoribosylanthranilate isomerase (EC 5.3.1.24). Genes: trpF (MPC4_130038, A0A8B6M1X3)
  N-(5-phospho-beta-D-ribosyl)anthranilate = 1-(2-carboxyphenylamino)-1-deoxy-D-ribulose 5-phosphate [RHEA:21540]
Step 4 of 5: indole-3-glycerol-phosphate synthase (EC 4.1.1.48). Genes: trpC (MPC4_80103, A0A8B6MBY6)
  1-(2-carboxyphenylamino)-1-deoxy-D-ribulose 5-phosphate + H(+) = (1S,2R)-1-C-(indol-3-yl)glycerol 3-phosphate + CO2 + H2O [RHEA:23476]
Step 5 of 5: tryptophan synthase (EC 4.2.1.20). Genes: trpB (MPC4_130039, A0A8B6M2G3), trpA (MPC4_50169, A0A8B6MAV7)
  (1S,2R)-1-C-(indol-3-yl)glycerol 3-phosphate + L-serine = D-glyceraldehyde 3-phosphate + L-tryptophan + H2O [RHEA:10532]
